One subsystem of 2290935.3 (emmamglass/ProbioticsAndWomensHealth), a genome-scale metabolic model of Parabacteroides acidifaciens: 26 reactions and 55 genes.
The model file names no subsystems; reactions are grouped by the subsystem or pathway that their identifiers have in BiGG, VMH, KEGG or MetaCyc, so a group may be only a fragment of its pathway.
Gene identifiers with a prefix, such as rho:RHOM_16595, appear to be sequence matches in KEGG and can belong to other species.

1. ALCOHOL-DEHYDROG-RXN, EC 1.1.1.1, 1.1.1.71
   Ethanol + NAD <-> NADH + H+ + Acetaldehyde  (cytosol)
   Genes: rho:RHOM_16595 or dho:Dia5BBH33_05430 or xyl:ET495_11770 or hya:HY04AAS1_1631 or afn:Acfer_0053

2. Acetyl-Coa Synthetase, EC 6.2.1.1
   ATP + CoA + Acetate -> PPi + AMP + Acetyl-CoA + H+  (cytosol)
   Genes: rch:RUM_09930 or pdi:BDI_2255

3. Acetate--Coa Ligase (Adp-Forming), EC 6.2.1.13
   ATP + CoA + Acetate <-> ADP + Phosphate + Acetyl-CoA  (cytosol)
   Genes: thv:ADU37_CDS00650

4. pyruvate synthase, EC 1.2.7.-, 1.2.7.1
   CoA + Pyruvate + 2 Oxidizedferredoxin <-> CO2 + Acetyl-CoA + H+ + 2 Reducedferredoxin  (cytosol)
   Genes: spoa:EQM13_09045 or parc:CI960_05425 or hbu:Hbut_0731 or pdi:BDI_2807 or pdi:BDI_1391 or pdi:BDI_2806 or pdi:BDI_1392

5. Aldose 1-epimerase, EC 5.1.3.3
   D-Glucose <-> beta-D-Glucose  (cytosol)
   Genes: parc:CI960_01890 or pdn:HMPREF9137_1999 or pdi:BDI_1664

6. Glucokinase, EC 2.7.1.1, 2.7.1.2
   ATP + beta-D-Glucose <-> beta-D-Glucose 6-phosphate + ADP + H+  (cytosol)
   Genes: ahg:AHOG_08360 or pdi:BDI_3589 or myl:C3E77_01360 or pdi:BDI_3292 or bacc:BRDCF_p1347

7. Glucose-6-Phosphate Isomerase, EC 5.1.3.15, 5.3.1.9
   D-glucose-6-phosphate <-> beta-D-Glucose 6-phosphate  (cytosol)
   Genes: pdi:BDI_3293 or pdi:BDI_0148 or pdi:BDI_3291

8. Glucose-6-Phosphate Isomerase, EC 5.3.1.9
   beta-D-Glucose 6-phosphate <-> D-fructose-6-phosphate  (cytosol)
   Genes: pdi:BDI_3293 or pdi:BDI_0148 or pdi:BDI_3291

9. 2-Phospho-D-glycerate 2,3-phosphomutase, EC 5.4.2.1, 5.4.2.11, 5.4.2.12
   3-Phosphoglycerate <-> 2-Phospho-D-glycerate  (cytosol)
   Genes: bvu:BVU_1375 or pdi:BDI_0596 or rep:IE4803_CH02395 or buy:D8S85_10815 or nod:FOH10_21780 or pdi:BDI_0260 or rey:O5Y_10825

10. 14-3-2-protein, EC 4.2.1.11
   2-Phospho-D-glycerate <-> H2O + Phosphoenolpyruvate  (cytosol)
   Genes: pdi:BDI_2351

11. ATP:oxaloacetate carboxy-lyase (transphosphorylating), EC 4.1.1.49
   ATP + Oxaloacetate <-> ADP + CO2 + Phosphoenolpyruvate  (cytosol)
   Genes: bdo:EL88_24055

12. Gtp:Oxaloacetate Carboxy-Lyase (Adding Gtp;Phosphoenolpyruvate-Forming), EC 4.1.1.32
   Oxaloacetate + GTP <-> CO2 + GDP + Phosphoenolpyruvate  (cytosol)
   Genes: tbz:BK011_03200

13. ATP:pyruvate 2-O-phosphotransferase, EC 2.7.1.40
   ADP + Phosphoenolpyruvate + H+ <-> ATP + Pyruvate  (cytosol)
   Genes: pdi:BDI_3302

14. pyruvate dehydrogenase E1 component alpha subunit, EC 1.2.4.1, 2.2.1.6, 4.1.1.1
   Pyruvate + TPP + H+ -> CO2 + 2-Hydroxyethyl-ThPP  (cytosol)
   Genes: pdi:BDI_2071 or pdi:BDI_2072

15. Phosphoglucomutase, EC 5.4.2.2, 5.4.2.5
   Glucose-1-phosphate <-> D-glucose-6-phosphate  (cytosol)
   Genes: parc:CI960_16915 or salx:SALLE_v1c03860

16. Enzyme N6-(Dihydrolipoyl)Lysine:Nad+ Oxidoreductase; Dihydrolipoyl Dehydrogenase, EC 1.8.1.4
   Dihydrolipoamide-E + NAD <-> Enzyme N6-(lipoyl)lysine + NADH + H+  (cytosol)
   Genes: tim:GMBLW1_45090 or pdi:BDI_3052

17. Alpha-D-Glucose-1-Phosphate Phosphohydrolase, EC 3.1.3.10
   H2O + Glucose-1-phosphate -> Phosphate + ALPHA-D-GLUCOSE  (cytosol)
   Genes: pdi:BDI_1644

18. ATP:alpha-D-glucose 6-phosphotransferase, EC 2.7.1.1, 2.7.1.2
   ATP + ALPHA-D-GLUCOSE <-> 6-O-phosphonato-alpha-D-glucopyranose + ADP + H+  (cytosol)
   Genes: ahg:AHOG_08360 or pdi:BDI_3589 or myl:C3E77_01360 or pdi:BDI_3292 or bacc:BRDCF_p1347

19. RXN-6182, EC 5.3.1.9
   6-O-phosphonato-alpha-D-glucopyranose <-> 6-O-phosphonato-beta-D-fructofuranose  (cytosol)
   Genes: pdi:BDI_3293 or pdi:BDI_0148 or pdi:BDI_3291

20. 6-phosphofructokinase, EC 2.7.1.11
   ATP + 6-O-phosphonato-beta-D-fructofuranose <-> 1,6-di-O-phosphonato-beta-D-fructofuranose + ADP + H+  (cytosol)
   Genes: pdi:BDI_3741 or parc:CI960_20400

21. 1,6-Diphosphofructose aldolase, EC 4.1.2.13
   1,6-di-O-phosphonato-beta-D-fructofuranose <-> Glycerone-phosphate + Glyceraldehyde3-phosphate  (cytosol)
   Genes: dov:DSCO28_33870 or msd:MYSTI_03261 or pdi:BDI_1944 or parc:CI960_11645

22. Triosephosphate Isomerase, EC 5.3.1.1
   Glyceraldehyde3-phosphate <-> Glycerone-phosphate  (cytosol)
   Genes: pdi:BDI_2695 or peo:AS203_08950

23. 3-phosphoglyceraldehyde dehydrogenase, EC 1.2.1.12, 1.2.1.59
   NAD + Phosphate + Glyceraldehyde3-phosphate <-> NADH + H+ + 1,3-Bisphospho-D-glycerate  (cytosol)
   Genes: bvu:BVU_3585

24. 3-PGK, EC 2.7.2.3
   ATP + 3-Phosphoglycerate <-> ADP + 1,3-Bisphospho-D-glycerate  (cytosol)
   Genes: pdi:BDI_0672

25. D-fructose 1,6-diphosphatase, EC 3.1.3.11
   H2O + 1,6-di-O-phosphonato-beta-D-fructofuranose <-> Phosphate + 6-O-phosphonato-beta-D-fructofuranose  (cytosol)
   Genes: pdi:BDI_3671

26. Itp:Oxaloacetate Carboxy-Lyase (Adding Itp; Phosphoenolpyruvate-Forming), EC 4.1.1.32
   Oxaloacetate + ITP -> CO2 + Phosphoenolpyruvate + IDP  (cytosol)
   Genes: tbz:BK011_03200

Subsystem: Glycolysis / Gluconeogenesis